Pathway: Fatty acid degradation - Aerococcus urinaeequi
KEGG pathway aui00071
Organism: Aerococcus urinaeequi (Prokaryotes > Bacteria > Bacilli > Aerococcus)
Projected from a reference pathway through KEGG orthologs, so not all of it need apply to this organism.
Class: Metabolism > Lipid metabolism

[Reactions]
* 3-Oxohexanoyl-CoA <=> Butanoyl-CoA + Acetyl-CoA. Acetyl-CoA + Butanoyl-CoA <=> CoA + 3-Oxohexanoyl-CoA (R01177, EC 2.3.1.9). Catalysed by acetyl-CoA C-acetyltransferase: APT62_01035, APT62_04770.
* Acetoacetyl-CoA <=> Acetyl-CoA. 2 Acetyl-CoA <=> CoA + Acetoacetyl-CoA (R00238, EC 2.3.1.9). Catalysed by acetyl-CoA C-acetyltransferase: APT62_01035, APT62_04770.
* Primary alcohol <=> Aldehyde. Primary alcohol + NAD+ <=> Aldehyde + NADH + H+ (R00623, EC 1.1.1.1). Catalysed by S-(hydroxymethyl)glutathione dehydrogenase / alcohol dehydrogenase: APT62_01330; acetaldehyde dehydrogenase / alcohol dehydrogenase: APT62_03175.
* Aldehyde <=> Fatty acid. Aldehyde + NAD+ + H2O <=> Fatty acid + NADH + H+ (R00631, EC 1.2.1.3). Catalysed by aldehyde dehydrogenase (NAD+): APT62_03390.
